16S rRNA modification in Pluralibacter gergoviae FB2

Genome GCF_000757785.1 (Gammaproteobacteria); 12 of 16 orthologous groups present.

- RsmA, 16S rRNA A1518 and A1519 N6-dimethyltransferase RsmA/KsgA/DIM1 (COG0030; EC 2.1.1.182): LG71_RS24270 (WP_043086046.1, 273 aa)
  adenosine(1518)/adenosine(1519) in 16S rRNA + 4 S-adenosyl-L-methionine = N(6)-dimethyladenosine(1518)/N(6)-dimethyladenosine(1519) in 16S rRNA + 4 S-adenosyl-L-homocysteine + 4 H(+)
- RsmB, 16S rRNA C967 or C1407 C5-methylase, RsmB/RsmF family (COG0144; EC 2.1.1.176): LG71_RS02475 (WP_043081118.1, 429 aa), LG71_RS14320 (WP_257719768.1, 474 aa)
  cytidine(967) in 16S rRNA + S-adenosyl-L-methionine = 5-methylcytidine(967) in 16S rRNA + S-adenosyl-L-homocysteine + H(+)
- RsmC, 16S rRNA G1207 or 23S rRNA G1835 methylase RsmC/RlmG (COG2813; EC 2.1.1.172;EC 2.1.1.174): LG71_RS00735 (WP_043080805.1, 378 aa), LG71_RS24585 (WP_043086139.1, 342 aa)
  guanosine(1207) in 16S rRNA + S-adenosyl-L-methionine = N(2)-methylguanosine(1207) in 16S rRNA + S-adenosyl-L-homocysteine + H(+); guanosine(1835) in 23S rRNA + S-adenosyl-L-methionine = N(2)-methylguanosine(1835) in 23S rRNA + S-adenosyl-L-homocysteine + H(+)
- RsmD, 16S rRNA G966 N2-methylase RsmD (COG0742; EC 2.1.1.171): LG71_RS01720 (WP_043080985.1, 198 aa)
  guanosine(966) in 16S rRNA + S-adenosyl-L-methionine = N(2)-methylguanosine(966) in 16S rRNA + S-adenosyl-L-homocysteine + H(+)
- RsmE, 16S rRNA U1498 N3-methylase RsmE (COG1385; EC 2.1.1.193): LG71_RS08450 (WP_043082082.1, 243 aa)
  uridine(1498) in 16S rRNA + S-adenosyl-L-methionine = N(3)-methyluridine(1498) in 16S rRNA + S-adenosyl-L-homocysteine + H(+)
- RsmG, 16S rRNA G527 N7-methylase RsmG (COG0357; EC 2.1.1.170): LG71_RS04235 (WP_043081444.1, 207 aa)
  guanosine(527) in 16S rRNA + S-adenosyl-L-methionine = N(7)-methylguanosine(527) in 16S rRNA + S-adenosyl-L-homocysteine
- RmsH, 16S rRNA C1402 N4-methylase RsmH (COG0275; EC 2.1.1.199): LG71_RS24135 (WP_043086006.1, 313 aa)
  cytidine(1402) in 16S rRNA + S-adenosyl-L-methionine = N(4)-methylcytidine(1402) in 16S rRNA + S-adenosyl-L-homocysteine + H(+)
- RsmI, 16S rRNA C1402 (ribose-2'-O) methylase RsmI (COG0313; EC 2.1.1.198): LG71_RS00900 (WP_043080841.1, 287 aa)
  cytidine(1402) in 16S rRNA + S-adenosyl-L-methionine = 2'-O-methylcytidine(1402) in 16S rRNA + S-adenosyl-L-homocysteine + H(+)
- RimM, 16S rRNA maturation factor RimM (COG0806): LG71_RS10175 (WP_043086446.1, 182 aa)
- RsuA, 16S rRNA U516 or 23S rRNA U2605 pseudouridylate synthase RsuA (COG1187; EC 5.4.99.19): LG71_RS05265 (WP_043081632.1, 290 aa), LG71_RS12095 (WP_043082813.1, 235 aa), LG71_RS17870 (WP_043084348.1, 299 aa), LG71_RS18285 (WP_043084464.1, 211 aa)
  uridine(516) in 16S rRNA = pseudouridine(516) in 16S rRNA
- YbeY, 16S rRNA maturation RNase YbeY (COG0319): LG71_RS21180 (WP_043085239.1, 155 aa)
- RlmE, 16S rRNA U1369 methylase RlmE/FtsJ (COG0293): LG71_RS01090 (WP_043080875.1, 209 aa)
Not found in this genome: IMP4 (COG2136), Nop10 (COG2260), Tsr3 (COG2042), GAR1 (COG3277)
